Pantothenate and CoA biosynthesis - Methylomarinum roseum
KEGG pathway mech00770
Organism: Methylomarinum roseum (Prokaryotes > Bacteria > other Gammaproteobacteria > Methylomarinum)
The steps and any description are KEGG's general ones. This genome's genes are matched to them by orthology.
Class: Metabolism > Metabolism of cofactors and vitamins

## Pantothenate biosynthesis, valine/L-aspartate => pantothenate (module M00119, complete in this genome)
(1) L-Valine <=> 3-Methyl-2-oxobutanoic acid. L-Valine + 2-Oxoglutarate <=> 3-Methyl-2-oxobutanoic acid + L-Glutamate (R01214, EC 2.6.1.42). Catalysed by branched-chain amino acid aminotransferase: Q9L42_002495.
(2) 3-Methyl-2-oxobutanoic acid => 2-Dehydropantoate. 5,10-Methylenetetrahydrofolate + 3-Methyl-2-oxobutanoic acid + H2O <=> Tetrahydrofolate + 2-Dehydropantoate (R01226, EC 2.1.2.11). Catalysed by 3-methyl-2-oxobutanoate hydroxymethyltransferase: panB (Q9L42_006805).
(3) 2-Dehydropantoate <=> (R)-Pantoate. (R)-Pantoate + NADP+ <=> 2-Dehydropantoate + NADPH + H+ (R02472, EC 1.1.1.169). Catalysed by 2-dehydropantoate 2-reductase: Q9L42_001450.
(4) New starting compound: L-Aspartate => beta-Alanine. L-Aspartate <=> beta-Alanine + CO2 (R00489, EC 4.1.1.11). Catalysed by aspartate 1-decarboxylase: panD (Q9L42_006820).
(5) (R)-Pantoate + beta-Alanine => Pantothenate. ATP + (R)-Pantoate + beta-Alanine <=> AMP + Diphosphate + Pantothenate (R02473, EC 6.3.2.1). Catalysed by pantoate--beta-alanine ligase: panC (Q9L42_006810).

## Coenzyme A biosynthesis, pantothenate => CoA (module M00120, complete in this genome)
(1) Pantothenate => D-4'-Phosphopantothenate. ATP + Pantothenate <=> ADP + D-4'-Phosphopantothenate (R03018, EC 2.7.1.33). Catalysed by type III pantothenate kinase: Q9L42_014315.
(2) D-4'-Phosphopantothenate => (R)-4'-Phosphopantothenoyl-L-cysteine. CTP + D-4'-Phosphopantothenate + L-Cysteine <=> CMP + Diphosphate + (R)-4'-Phosphopantothenoyl-L-cysteine (R04231, EC 6.3.2.5). Catalysed by phosphopantothenoylcysteine decarboxylase / phosphopantothenate---cysteine ligase: coaBC (Q9L42_006075).
(3) (R)-4'-Phosphopantothenoyl-L-cysteine => Pantetheine 4'-phosphate. (R)-4'-Phosphopantothenoyl-L-cysteine <=> Pantetheine 4'-phosphate + CO2 (R03269, EC 4.1.1.36). Catalysed by phosphopantothenoylcysteine decarboxylase / phosphopantothenate---cysteine ligase: coaBC.
(4) Pantetheine 4'-phosphate <=> Dephospho-CoA. ATP + Pantetheine 4'-phosphate <=> Diphosphate + Dephospho-CoA (R03035, EC 2.7.7.3). Catalysed by pantetheine-phosphate adenylyltransferase: coaD (Q9L42_007005).
(5) Dephospho-CoA => CoA. ATP + Dephospho-CoA <=> ADP + CoA (R00130, EC 2.7.1.24). Catalysed by dephospho-CoA kinase: coaE (Q9L42_006720).

## Further reactions
* Pantetheine 4'-phosphate <=> Dephospho-CoA. Dephospho-CoA + H2O <=> Pantetheine 4'-phosphate + AMP (R03036, EC 3.6.1.9). Catalysed by nucleoside triphosphate diphosphatase: mazG (Q9L42_001955).
* CoA + Apo-[acyl-carrier protein] => Acyl-carrier protein + Adenosine 3',5'-bisphosphate. CoA + Apo-[acyl-carrier protein] <=> Adenosine 3',5'-bisphosphate + Acyl-carrier protein (R01625, EC 2.7.8.-). Catalysed by 4'-phosphopantetheinyl transferase: Q9L42_001370.
* Pyruvate => (S)-2-Acetolactate. (S)-2-Acetolactate + CO2 <=> 2 Pyruvate (R00226, EC 2.2.1.6). Catalysed by acetolactate synthase I/II/III large subunit: Q9L42_008935, Q9L42_013350; acetolactate synthase I/III small subunit: ilvN (Q9L42_008940).
* (S)-2-Acetolactate => (R)-2,3-Dihydroxy-3-methylbutanoate. (R)-2,3-Dihydroxy-3-methylbutanoate + NADP+ <=> (S)-2-Acetolactate + NADPH + H+ (R04439, EC 1.1.1.86). Catalysed by ketol-acid reductoisomerase: ilvC (Q9L42_008945).
* (R)-2,3-Dihydroxy-3-methylbutanoate => 3-Methyl-2-oxobutanoic acid. (R)-2,3-Dihydroxy-3-methylbutanoate <=> 3-Methyl-2-oxobutanoic acid + H2O (R04441, EC 4.2.1.9). Catalysed by dihydroxy-acid dehydratase: ilvD (Q9L42_015930).
* Pantetheine => Pantetheine 4'-phosphate. ATP + Pantetheine <=> ADP + Pantetheine 4'-phosphate (R02971, EC 2.7.1.33). Catalysed by type III pantothenate kinase: Q9L42_014315.
* N-((R)-Pantothenoyl)-L-cysteine => (R)-4'-Phosphopantothenoyl-L-cysteine. ATP + N-((R)-Pantothenoyl)-L-cysteine <=> ADP + (R)-4'-Phosphopantothenoyl-L-cysteine (R04391, EC 2.7.1.33). Catalysed by type III pantothenate kinase: Q9L42_014315.

## Modules complete in this genome
* Valine/isoleucine biosynthesis, pyruvate => valine / 2-oxobutanoate => isoleucine (M00019)
* Pantothenate biosynthesis, valine/L-aspartate => pantothenate (M00119)
* Coenzyme A biosynthesis, pantothenate => CoA (M00120)
